LPS O-antigen biosynthesis in Dickeya parazeae Ech586

Class: Bacterial outer membrane biogenesis. Proteins placed by automatic annotation (unreviewed entries).

Member: dTDP-4-dehydrorhamnose reductase (EC 1.1.1.133). Genes: Dd586_1246 (D2BVH6)
  dTDP-beta-L-rhamnose + NADP(+) = dTDP-4-dehydro-beta-L-rhamnose + NADPH + H(+) [RHEA:21796]
Member: UDP-N-acetylglucosamine--undecaprenyl-phosphate N-acetylglucosaminephosphotransferase (EC 2.7.8.33). Genes: wecA (Dd586_3899, D2BYS2)
  di-trans,octa-cis-undecaprenyl phosphate + UDP-N-acetyl-alpha-D-glucosamine = N-acetyl-alpha-D-glucosaminyl-di-trans,octa-cis-undecaprenyl diphosphate + UMP [RHEA:28090]
